Nitrogen metabolism in Paludibacterium yongneupense DSM 18731
Subsystem of EMBL GEMs Paludibacterium yongneupense DSM 18731, a genome-scale metabolic model of Paludibacterium yongneupense DSM 18731. It holds 8 reactions and 13 genes.
The model file names no subsystems; reactions are grouped by the subsystem or pathway that their identifiers have in BiGG, VMH, KEGG or MetaCyc, so a group may be only a fragment of its pathway.

reaction | equation | compartment | EC | gene rule | PMID
ALLTN: Allantoinase | Allantoin + H2O → Allantoate + H+ | cytosol | 3.5.2.5 | WP_028534127.1 | -
CBMKr: Carbamate kinase | ATP + CO2 + Ammonium ⇌ ADP + Carbamoyl phosphate + 2 H+ | cytosol | 2.7.2.2 | WP_028534200.1 | -
GLYCL_2: GLYCL 2 | CO2 + 5,10-Methylenetetrahydrofolate + Nicotinamide adenine dinucleotide - reduced + Ammonium → Glycine + Nicotinamide adenine dinucleotide + 5,6,7,8-Tetrahydrofolate | cytosol | 2.1.2.10 | WP_028533889.1 | -
NODOx: Nitric oxide dioxygenase | Nicotinamide adenine dinucleotide - reduced + 2 Nitric oxide + 2 O2 → H+ + Nicotinamide adenine dinucleotide + 2 Nitrate | cytosol | 1.14.12.17 | WP_028536483.1 | -
NORRDX: Nitric oxide reductase (rubredoxin) | 2 H+ + 2 Nitric oxide + 2 Rubredoxin reduced → H2O + Nitrous oxide + 2 Rubredoxin oxidized | cytosol | - | - | -
N2OR: Nitrous oxide reductase (nadh) | H+ + Nitrous oxide + Nicotinamide adenine dinucleotide - reduced → H2O + Nicotinamide adenine dinucleotide + Nitrogen | cytosol | 1.7.99.6 | WP_028533970.1 | -
NIT1b: Nitrogenase | 16 ATP + 16 H2O + 4 Ferredoxin (reduced form 4:2) + Nitrogen → 16 ADP + 6 H+ + H2 + 2 Ammonium + 16 Phosphate + 4 Ferredoxin (oxidized form 4:2) | cytosol | - | WP_028534975.1 and WP_028534977.1 and WP_028534979.1 and WP_028534980.1 and WP_028534981.1 and WP_036665591.1 and WP_051229163.1 | -
UGLYCH: Ureidoglycolate hydrolase | 2 H+ + H2O + (-)-Ureidoglycolate → CO2 + Glyoxylate + 2 Ammonium | cytosol | 3.5.3.19 | WP_028534129.1 | -